Aromatic amino acid biosynthesis in endosymbiont of unidentified scaly snail isolate Monju

Genome GCF_000801295.1 (Gammaproteobacteria); 17 of 23 orthologous groups present.

- AroG1, 3-deoxy-D-arabino-heptulosonate 7-phosphate (DAHP) synthase (COG0722; EC 2.5.1.54): EBS_RS10735 (WP_043108654.1, 350 aa)
  D-erythrose 4-phosphate + phosphoenolpyruvate + H2O = 7-phospho-2-dehydro-3-deoxy-D-arabino-heptonate + phosphate
- AroB, 3-dehydroquinate synthetase (COG0337; EC 4.2.3.4): EBS_RS12295 (WP_043108938.1, 363 aa)
  7-phospho-2-dehydro-3-deoxy-D-arabino-heptonate = 3-dehydroquinate + phosphate
- AroQ, 3-dehydroquinate dehydratase (COG0757; EC 4.2.1.10): EBS_RS10230 (WP_043108575.1, 143 aa)
  3-dehydroquinate = 3-dehydroshikimate + H2O
- AroE, Shikimate 5-dehydrogenase (COG0169; EC 1.1.1.25): EBS_RS00375 (WP_043106791.1, 270 aa)
  shikimate + NADP(+) = 3-dehydroshikimate + NADPH + H(+)
- AroK, Shikimate kinase (COG0703; EC 2.7.1.71): EBS_RS12300 (WP_043108939.1, 170 aa)
  shikimate + ATP = 3-phosphoshikimate + ADP + H(+)
- AroA, 5-enolpyruvylshikimate-3-phosphate synthase (COG0128; EC 2.5.1.19): EBS_RS07290 (WP_052199619.1, 434 aa)
  3-phosphoshikimate + phosphoenolpyruvate = 5-O-(1-carboxyvinyl)-3-phosphoshikimate + phosphate
- AroC, Chorismate synthase (COG0082; EC 4.2.3.5): EBS_RS06440 (WP_043109372.1, 367 aa)
  5-O-(1-carboxyvinyl)-3-phosphoshikimate = chorismate + phosphate
- PheA, Chorismate mutase (COG1605; EC 5.4.99.5): EBS_RS05445 (WP_043107682.1, 363 aa)
  chorismate = prephenate
- PheA2, Prephenate dehydratase (COG0077; EC 4.2.1.51): EBS_RS05445 (WP_043107682.1, 363 aa)
  prephenate + H(+) = 3-phenylpyruvate + CO2 + H2O
- TyrA, Prephenate dehydrogenase (COG0287; EC 1.3.1.12): EBS_RS05455 (WP_231892853.1, 293 aa)
  prephenate + NAD(+) = 3-(4-hydroxyphenyl)pyruvate + CO2 + NADH
- TrpE, Anthranilate/para-aminobenzoate synthases component I (COG0147): EBS_RS01815 (WP_043107037.1, 498 aa), EBS_RS08555 (WP_043108259.1, 456 aa)
- PabA, Anthranilate/para-aminobenzoate synthase component II (glutamine amidotransferase) (COG0512): EBS_RS01820 (WP_043107038.1, 200 aa)
- TrpD, Anthranilate phosphoribosyltransferase glycosyltransferase domain (COG0547; EC 2.4.2.18): EBS_RS01825 (WP_043109054.1, 342 aa), EBS_RS07985 (WP_043109508.1, 372 aa), EBS_RS09460 (WP_081999911.1, 448 aa)
  N-(5-phospho-beta-D-ribosyl)anthranilate + diphosphate = 5-phospho-alpha-D-ribose 1-diphosphate + anthranilate
- TrpF, Phosphoribosylanthranilate isomerase (COG0135; EC 5.3.1.24): EBS_RS06380 (WP_043109370.1, 209 aa), EBS_RS09470 (WP_043108433.1, 231 aa)
  N-(5-phospho-beta-D-ribosyl)anthranilate = 1-(2-carboxyphenylamino)-1-deoxy-D-ribulose 5-phosphate
- TrpC, Indole-3-glycerol phosphate synthase (COG0134; EC 4.1.1.48): EBS_RS01830 (WP_043107040.1, 266 aa), EBS_RS09465 (WP_043109622.1, 238 aa)
  1-(2-carboxyphenylamino)-1-deoxy-D-ribulose 5-phosphate + H(+) = (1S,2R)-1-C-(indol-3-yl)glycerol 3-phosphate + CO2 + H2O
- TrpA, Tryptophan synthase alpha chain (COG0159; EC 4.2.1.20): EBS_RS06370 (WP_043107846.1, 268 aa)
  (1S,2R)-1-C-(indol-3-yl)glycerol 3-phosphate + L-serine = D-glyceraldehyde 3-phosphate + L-tryptophan + H2O
- TrpB, Tryptophan synthase beta chain (COG0133; EC 4.2.1.20): EBS_RS06375 (WP_043107847.1, 399 aa)
  (1S,2R)-1-C-(indol-3-yl)glycerol 3-phosphate + L-serine = D-glyceraldehyde 3-phosphate + L-tryptophan + H2O
Not found in this genome: AroGA (COG2876), AroG2 (COG3200), AroD (COG0710), AroK2 (COG1685), AroH (COG4401), TrpB2 (COG1350)
